NHSL3: predicted functional interactions
Reactome functional interaction network. Organism: Homo sapiens.

NHSL3 has a predicted functional interaction (classifier score) with CYFIP1 (0.88), NHS (0.88), NHSL1 (0.88).